# Ether lipid metabolism - Fomitiporia mediterranea
KEGG pathway fme00565
Organism: Fomitiporia mediterranea (Eukaryotes > Fungi > Basidiomycetes > Agaricomycetes)
Projected from a reference pathway through KEGG orthologs, so not all of it need apply to this organism.
Class: Metabolism > Lipid metabolism

[Reactions]
  O-1-Alk-1-enyl-2-acyl-sn-glycero-3-phosphoethanolamine <=> 1-Alkenyl-2-acylglycerol. O-1-Alk-1-enyl-2-acyl-sn-glycero-3-phosphoethanolamine + CMP <=> 1-Alkenyl-2-acylglycerol + CDP-ethanolamine (R07384, EC 2.7.8.1). Catalysed by ethanolaminephosphotransferase: FOMMEDRAFT_113814, FOMMEDRAFT_123760.
  O-1-Alk-1-enyl-2-acyl-sn-glycero-3-phosphoethanolamine => 2-Acyl-1-(1-alkenyl)-sn-glycero-3-phosphate. O-1-Alk-1-enyl-2-acyl-sn-glycero-3-phosphoethanolamine + H2O <=> 2-Acyl-1-(1-alkenyl)-sn-glycero-3-phosphate + Ethanolamine (R07385, EC 3.1.4.4). Catalysed by phospholipase D1/2: FOMMEDRAFT_142749, FOMMEDRAFT_97626.
  2-Acetyl-1-alkyl-sn-glycero-3-phosphocholine => 1-Organyl-2-lyso-sn-glycero-3-phosphocholine. 2-Acetyl-1-alkyl-sn-glycero-3-phosphocholine + H2O <=> 1-Organyl-2-lyso-sn-glycero-3-phosphocholine + Acetate (R04452, EC 3.1.1.47). Catalysed by platelet-activating factor acetylhydrolase IB subunit alpha: FOMMEDRAFT_124551.
  1-Organyl-2-lyso-sn-glycero-3-phosphocholine => 2-Acetyl-1-alkyl-sn-glycero-3-phosphocholine. Acetyl-CoA + 1-Organyl-2-lyso-sn-glycero-3-phosphocholine <=> CoA + 2-Acetyl-1-alkyl-sn-glycero-3-phosphocholine (R03437, EC 2.3.1.67). Catalysed by lysophospholipid acyltransferase: FOMMEDRAFT_125536.
  1-Alkyl-2-acylglycerol => 1-Alkyl-2-acylglycerophosphoethanolamine. CDP-ethanolamine + 1-Alkyl-2-acylglycerol <=> CMP + 1-Alkyl-2-acylglycerophosphoethanolamine (R06364, EC 2.7.8.1). Catalysed by ethanolaminephosphotransferase: FOMMEDRAFT_113814, FOMMEDRAFT_123760.
